# Novobiocin biosynthesis - Komagataeibacter oboediens
KEGG pathway koi00401
Organism: Komagataeibacter oboediens (Prokaryotes > Bacteria > Alphaproteobacteria > Komagataeibacter)
The steps and any description are KEGG's general ones. This genome's genes are matched to them by orthology.
Class: Metabolism > Biosynthesis of other secondary metabolites

Reactions
- L-Tyrosine <=> 3-(4-Hydroxyphenyl)pyruvate. L-Tyrosine + 2-Oxoglutarate <=> 3-(4-Hydroxyphenyl)pyruvate + L-Glutamate (R00734, EC 2.6.1.1, 2.6.1.9). Catalysed by aspartate aminotransferase: LV478_09820, LV478_17355, LV478_17360; histidinol-phosphate aminotransferase: hisC (LV478_06785).
- Prephenate => 3-(4-Hydroxyphenyl)pyruvate. Prephenate + NAD+ <=> 3-(4-Hydroxyphenyl)pyruvate + CO2 + NADH + H+ (R01728, EC 1.3.1.12). Catalysed by cyclohexadieny/prephenate dehydrogenase: LV478_05340.
